L-proline degradation into L-glutamate in Pseudomonas helleri

Class: Amino-acid degradation. Proteins placed by automatic annotation (unreviewed entries).

Sub-pathway: L-glutamate from L-proline
Step 2 of 2: L-glutamate gamma-semialdehyde dehydrogenase (EC 1.2.1.88); proline dehydrogenase (EC 1.5.5.2). Genes: putA (GHO30_20505, A0A7X1YAR9)
  L-glutamate 5-semialdehyde + NAD(+) + H2O = L-glutamate + NADH + 2 H(+) [RHEA:30235]
  L-proline + a quinone = (S)-1-pyrroline-5-carboxylate + a quinol + H(+) [RHEA:23784]
